Organism: Opitutus terrae PB90-1, genome GCF_000019965.1 (Verrucomicrobiota); 11 of 14 orthologous groups of one pathway present.

- GlnS, Glutamyl-tRNA synthetase (COG0008; EC 6.1.1.17): OTER_RS12110 (WP_012375207.1, 294 aa), OTER_RS13415 (WP_012375462.1, 460 aa), OTER_RS18555 (WP_012376480.1, 606 aa)
- HemA, Glutamyl-tRNA reductase (COG0373; EC 1.2.1.70): OTER_RS10560 (WP_012374908.1, 343 aa)
- HemL, Glutamate-1-semialdehyde aminotransferase (COG0001; EC 5.4.3.8): OTER_RS17920 (WP_012376353.1, 425 aa)
- HemB, Delta-aminolevulinic acid dehydratase (porphobilinogen synthase) (COG0113; EC 4.2.1.24): OTER_RS12595 (WP_012375304.1, 337 aa)
- HemC, Porphobilinogen deaminase (COG0181; EC 2.5.1.61): OTER_RS17560 (WP_012376283.1, 284 aa)
- HemD, Uroporphyrinogen-III synthase (COG1587; EC 4.2.1.75): OTER_RS17555 (WP_012376282.1, 270 aa)
- HemE, Uroporphyrinogen-III decarboxylase (COG0407; EC 4.1.1.37): OTER_RS13660 (WP_012375511.1, 342 aa), OTER_RS14625 (WP_012375703.1, 354 aa), OTER_RS18480 (WP_012376465.1, 356 aa), OTER_RS21905 (WP_012377136.1, 354 aa), OTER_RS24245 (WP_012375702.1, 361 aa)
- HemF, Coproporphyrinogen III oxidase, oxygen-dependent (COG0408; EC 1.3.3.3): OTER_RS13665 (WP_012375512.1, 333 aa)
- HemN, Coproporphyrinogen III oxidase, SAM-dependent (COG0635; EC 1.3.98.3): OTER_RS03020 (WP_012373429.1, 471 aa), OTER_RS14115 (WP_012375601.1, 395 aa)
- HemY, Protoporphyrinogen IX oxidase (COG1232; EC 1.3.3.4): OTER_RS13655 (WP_012375510.1, 467 aa)
- HemH, Protoheme ferro-lyase (ferrochelatase) (COG0276; EC 4.99.1.1): OTER_RS12510 (WP_012375287.1, 345 aa)
Not found in this genome: FldA (COG0716), HemJ (COG1981), CysG2 (COG1648)

Pathway or system: Heme biosynthesis.
